DUMP biosynthesis in Stieleria neptunia

Class: Pyrimidine metabolism. Proteins placed by automatic annotation (unreviewed entries).

Sub-pathway: dUMP from dCTP (dUTP route)
Step 1 of 2: dCTP deaminase (EC 3.5.4.13). Genes: dcd (Enr13x_59420, A0A518HYW5)
  dCTP + H2O + H(+) = dUTP + NH4(+) [RHEA:22680]
